Organism: Botrytis elliptica. Proteins placed by automatic annotation (unreviewed entries).

Sub-pathway: L-arginine from L-ornithine and carbamoyl phosphate
Step 3 of 3: argininosuccinate lyase (EC 4.3.2.1). Genes: BELL_0065g00090 (A0A4Z1K4P8)
  2-(N(omega)-L-arginino)succinate = fumarate + L-arginine [RHEA:24020]

Sub-pathway: N(2)-acetyl-L-ornithine from L-glutamate
Step 1 of 4: amino-acid N-acetyltransferase (EC 2.3.1.1). Genes: BELL_0063g00110 (A0A4Z1K3G7)
  L-glutamate + acetyl-CoA = N-acetyl-L-glutamate + CoA + H(+) [RHEA:24292]
Step 1 of 4: amino-acid N-acetyltransferase (EC 2.3.1.1); glutamate N-acetyltransferase (EC 2.3.1.35). Genes: BELL_0301g00020 (A0A4Z1JKJ8), BELL_0103g00170 (A0A4Z1K225)
  L-glutamate + acetyl-CoA = N-acetyl-L-glutamate + CoA + H(+) [RHEA:24292]
  N(2)-acetyl-L-ornithine + L-glutamate = N-acetyl-L-glutamate + L-ornithine [RHEA:15349]

Not placed at a step:
Other members. Genes: BELL_0380g00110 (A0A4Z1JI36), BELL_0140g00150 (A0A4Z1JSV5), BELL_0010g00390 (A0A4Z1K2H9), BELL_0119g00040 (A0A4Z1K740)

Pathway: L-arginine biosynthesis (amino-acid biosynthesis) in Botrytis elliptica.
